Organism: Rattus norvegicus (translated from human by orthology)
Modification: phosphorylation
Evidence: text mining, prediction, high-throughput screens or automatic expansion of pathway diagrams; not curated as such by hand; the effect may be indirect

Proteins and sites reported downstream:
1. Src: Tyr419 [REACH; PMID 26446840]
2. Stat3: Tyr705 [REACH, Sparser; PMID 26898989, 29162862]

Upstream protein: A0A8I6G2U9